Riboflavin metabolism - Aromatoleum aromaticum
KEGG pathway eba00740
Organism: Aromatoleum aromaticum (Prokaryotes > Bacteria > Betaproteobacteria > Aromatoleum)
The steps and any description are KEGG's general ones. This genome's genes are matched to them by orthology.
Class: Metabolism > Metabolism of cofactors and vitamins

## Riboflavin biosynthesis, plants and bacteria, GTP => riboflavin/FMN/FAD (module M00125, complete in this genome)
1) GTP => 2,5-Diamino-6-(5-phospho-D-ribosylamino)pyrimidin-4(3H)-one. GTP + 4 H2O <=> Formate + 2,5-Diamino-6-(5-phospho-D-ribosylamino)pyrimidin-4(3H)-one + 2 Orthophosphate (R00425, EC 3.5.4.25). Catalysed by GTP cyclohydrolase II: ribA (ebA3120); 3,4-dihydroxy 2-butanone 4-phosphate synthase / GTP cyclohydrolase II: ribAB (ebA3567).
2) 2,5-Diamino-6-(5-phospho-D-ribosylamino)pyrimidin-4(3H)-one => 5-Amino-6-(5'-phosphoribosylamino)uracil. 2,5-Diamino-6-(5-phospho-D-ribosylamino)pyrimidin-4(3H)-one + H2O <=> 5-Amino-6-(5'-phosphoribosylamino)uracil + Ammonia (R03459, EC 3.5.4.26). Catalysed by diaminohydroxyphosphoribosylaminopyrimidine deaminase / 5-amino-6-(5-phosphoribosylamino)uracil reductase: ribD (ebA1045).
3) 5-Amino-6-(5'-phosphoribosylamino)uracil => 5-Amino-6-(5'-phospho-D-ribitylamino)uracil. 5-Amino-6-(5'-phospho-D-ribitylamino)uracil + NADP+ <=> 5-Amino-6-(5'-phosphoribosylamino)uracil + NADPH + H+ (R03458, EC 1.1.1.193). Catalysed by diaminohydroxyphosphoribosylaminopyrimidine deaminase / 5-amino-6-(5-phosphoribosylamino)uracil reductase: ribD.
4) 5-Amino-6-(5'-phospho-D-ribitylamino)uracil => 5-Amino-6-(1-D-ribitylamino)uracil. 5-Amino-6-(5'-phospho-D-ribitylamino)uracil + H2O <=> 5-Amino-6-(1-D-ribitylamino)uracil + Orthophosphate (R07280, EC 3.1.3.104). Catalysed by FMN hydrolase / 5-amino-6-(5-phospho-D-ribitylamino)uracil phosphatase: ebA861.
5) New starting compound: D-Ribulose 5-phosphate => L-3,4-Dihydroxybutan-2-one 4-phosphate. D-Ribulose 5-phosphate <=> L-3,4-Dihydroxybutan-2-one 4-phosphate + Formate (R07281, EC 4.1.99.12). Catalysed by 3,4-dihydroxy 2-butanone 4-phosphate synthase / GTP cyclohydrolase II: ribAB.
6) 5-Amino-6-(1-D-ribitylamino)uracil + L-3,4-Dihydroxybutan-2-one 4-phosphate => 6,7-Dimethyl-8-(D-ribityl)lumazine. 5-Amino-6-(1-D-ribitylamino)uracil + L-3,4-Dihydroxybutan-2-one 4-phosphate <=> 6,7-Dimethyl-8-(D-ribityl)lumazine + 2 H2O + Orthophosphate (R04457, EC 2.5.1.78). Catalysed by 6,7-dimethyl-8-ribityllumazine synthase: ribH (ebA3566).
7) 6,7-Dimethyl-8-(D-ribityl)lumazine => Riboflavin. 2 6,7-Dimethyl-8-(D-ribityl)lumazine <=> Riboflavin + 5-Amino-6-(1-D-ribitylamino)uracil (R00066, EC 2.5.1.9). Catalysed by riboflavin synthase: ribE (ebA3569).
8) Riboflavin => FMN. ATP + Riboflavin <=> ADP + FMN (R00549, EC 2.7.1.26). Catalysed by riboflavin kinase / FMN adenylyltransferase: ribF (ebA4449).
9) FMN => FAD. ATP + FMN <=> Diphosphate + FAD (R00161, EC 2.7.7.2). Catalysed by riboflavin kinase / FMN adenylyltransferase: ribF.

## Further reactions
* FMN => Riboflavin. FMN + H2O <=> Riboflavin + Orthophosphate (R00548, EC 3.1.3.102). Catalysed by FMN hydrolase / 5-amino-6-(5-phospho-D-ribitylamino)uracil phosphatase: ebA861.
* Reduced FMN => Dimethylbenzimidazole. Reduced FMN + Oxygen <=> Dimethylbenzimidazole + D-Erythrose 4-phosphate + H2O (R09083, EC 1.13.11.79). Catalysed by 5,6-dimethylbenzimidazole synthase: ebA4029.
* Dimethylallyl phosphate + Reduced FMN => Prenylated FMNH2. Dimethylallyl phosphate + Reduced FMN <=> Prenylated FMNH2 + Orthophosphate (R11225, EC 2.5.1.129). Catalysed by flavin prenyltransferase: ppcY (ebA3133), ubiX (ebA5680), ubiX_R (p2A113), ubiX_R (p2A138).
* Dimethylallyl diphosphate => Dimethylallyl phosphate. Dimethylallyl diphosphate + H2O <=> Dimethylallyl phosphate + Orthophosphate (R12896, EC 3.6.1.-). Catalysed by ADP-ribose diphosphatase: ebA4849.

## Modules complete in this genome
* Riboflavin biosynthesis, plants and bacteria, GTP => riboflavin/FMN/FAD (M00125)
